MapMan bin: Enzyme classification > EC_2 transferases > EC_2.5 transferase transferring alkyl or aryl group, other than methyl group
Species: Solanum lycopersicum
Database: MapMan bin assignment (MapMan store resource 539)
Identifier: 50.2.5
Parent bin: Enzyme classification > EC_2 transferases

Genes assigned to this bin (75):
- IPT5 (adenylate isopentenyltransferase)
- LOC101245992 (cysteine synthase-like)
- LOC101246567 (cysteine synthase)
- LOC101247725 (spermidine synthase 2-like)
- LOC101253940 (bifunctional L-3-cyanoalanine synthase/cysteine synthase 1, mitochondrial)
- LOC101254014 (putrescine N-methyltransferase 2)
- LOC101255033 (bifunctional L-3-cyanoalanine synthase/cysteine synthase 2, mitochondrial)
- LOC101258827 (tRNA dimethylallyltransferase 9)
- pmt (putrescine N-methyltransferase)
- Solyc01g097920
- Solyc01g097940
- Solyc08g061680
- Solyc08g061690
- Solyc08g061695
- Solyc08g061710
- Solyc08g061720
- Solyc08g061730
- Solyc08g061740
- Solyc08g061755
- Solyc08g061770
- Solyc08g061780
- Solyc08g061790
- Solyc11g019850
- Solyc11g019860
- Solyc11g019870
- Solyc11g019880
- Solyc11g019890
- Solyc11g019900
- Solyc11g020360
- Solyc11g020380
- Solyc11g020390
- Solyc11g020400
- Solyc11g020430
- Solyc11g020433
- Solyc11g020437
- Solyc11g020500
- Solyc11g020520
- Solyc11g027933
- Solyc11g027937
- Solyc11g027980
- Solyc11g028210
- Solyc11g028213
- Solyc11g030555
- Solyc11g030560
- Solyc11g061780
- Solyc11g061790
- Solyc11g061800
- Solyc11g061810
- Solyc11g061817
- Solyc11g061830
- Solyc11g061835
- Solyc11g061840
- Solyc11g061850
- Solyc11g061855
- Solyc11g061860
- Solyc11g061870
- Solyc11g061880
- Solyc11g061890
- Solyc11g061900
- Solyc11g061910
- Solyc11g061920
- Solyc11g063460
- Solyc11g063470
- Solyc11g063650
- Solyc11g063670
- Solyc11g063680
- Solyc11g063690
- Solyc11g063700
- Solyc11g063710
- Solyc11g063730
- Solyc11g063740
- Solyc11g150118
- Solyc11g150120
- Solyc11g150121
- SPDSYN
